pelargonidin conjugates biosynthesis

Organism: Tarenaya hassleriana
Source: SpiderflowerCyc enzyme list, placed on PMN pathways by enzyme name (computationally predicted pathway/genome database)

Reactions in order:
1. UDP-β-L-rhamnose + pelargonidin-3-O-β-D-glucoside => pelargonidin-3-O-rutinoside + UDP + H+ (EC 2.4.1.-; RXN-7830)
   no enzyme is linked to this step in the database
2. UDP-α-D-glucose + pelargonidin-3-O-rutinoside => pelargonidin-3-O-rutinoside-5-O-β-D-glucoside + UDP + H+ (EC 2.4.1.116; RXN-7832)
   no enzyme is linked to this step in the database
3. pelargonidin-3-O-β-D-glucoside + UDP-α-D-glucose => pelargonidin-3,5-di-O-β-D-glucoside + UDP (EC 2.4.1; RXN-7828)
   no enzyme is linked to this step in the database
4. pelargonidin-3-O-β-D-glucoside + malonyl-CoA => pelargonidin-3-O-(6-O-malonyl-β-D-glucoside) + coenzyme A (EC 2.3.1.171; RXN-7834)
   no enzyme is linked to this step in the database
5. pelargonidin-3-O-β-D-glucoside + (E)-caffeoyl-CoA => pelargonidin 3-O-β-D-caffeoylglucoside + pelargonidin 3-O-β-D-caffeoylglucoside + coenzyme A (EC 2.3.1; RXN-7997)
   no enzyme is linked to this step in the database
6. (E)-4-coumaroyl-CoA + pelargonidin-3-O-β-D-glucoside => pelargonidin 3-O-β-D-p-coumaroylglucoside + coenzyme A (EC 2.3.1.-; RXN-7998)
   enzyme: anthocyanidin 3-O-glucoside 6''-O-acyltransferase, encoded by LOC104818159, LOC104821379, LOC104825401, LOC104825530, LOC104804983, LOC104805812, LOC104810282

Genes (7): LOC104818159, LOC104821379, LOC104825401, LOC104825530, LOC104804983, LOC104805812, LOC104810282

Identifier: PWY-5139
Pathway class: Anthocyanin Biosynthesis
Part of: superpathway of anthocyanin biosynthesis (from pelargonidin 3-O-glucoside)
Linked pathways: pelargonidin-3,5-di-O-β-D-glucoside -> salvianin biosynthesis
Expected taxonomic range: Magnoliopsida
Expected taxonomic range: Magnoliopsida
References: PMID 10066805, 10845463, 12481098, 11905966, 751641, 680134

Summary (from the reference record of this pathway):
General background: Anthocyanins are produced in two distinguished sets of reactions, the first one (early-stage) leading to the first stable anthocyanidin, i.e. anthocyanidin-3-O-glucosides (anthocyanin biosynthesis) and the second one (late-stage) comprising further modification of those compounds such as glycosylation, acylation and methylation (this pathway). These late-stage reactions are concerned with fine adjustment for a variety of floral color which is diverse and less understood than the steps involved in the early-stage reactions [PMID 10066805] [PMID 10845463]. The decoration of pelargonidin (this pathway) is typical for a variety of plants such as Perilla frutescens, Verbena hybrida, Silene dioica [PMID 10066805] and Dahlia variabilis [PMID 12481098]. Many of the above mentioned plants are characterized by anthocyanins that are intermediately 5-O-glucosylated. About the pathway: All the modifications of the anthocyanidin-3-O-glucosides contribute to the stability of the anthocyanins and/or the refinement of the colors which appear in flowers and fruits. The 5-O-glucosylation of anthocyanidin-3-O-glucosides, catalyzed by the anthocyanin 5-O-glucosyltransferase (5-GT) does not significantly change the color of anthocyanins but is important for further modification of anthocyanin molecules [PMID 11905966] [PMID 10066805]. It has been discussed that these modifications increase the stability and color variation towards purple hues by inter- and intramolecular stacking of the anthocyanins with polyphenols. A significant contribution to intensification of color and color shift towards blue is accomplished by aromatic acylation with hydroxycinnamic acids of the anthocyanin molecules due to a bathochromic shift. The enzyme catalyzing this step, anthocyanin 3-O-glucoside-6"-O-acyltransferase has been characterized in Perilla frutescens [PMID 10845463]. The exact metabolic succession of aromatic acylation (C-ring 3-position, A-ring 5-position) of the anthocyanin glucosides (mono-, diglucoside) is not known and may depend on the species involved (compare salvianin biosynthesis and gentiodelphin biosynthesis). The other type of acylation that commonly contributes to furnish anthocyanins and many other secondary metabolites, i.e. aliphatic acylation, such as malonylation is thought to enhance pigment solubility in water, protect the anthocyanins from enzymatic degradation and facilitates the uptake of anthocyanins into vacuoles. The malonylation of anthocyanins, for instance catalyzed by the anthocyanidin 3-O-glucoside-6"-O-malonyltransferase [PMID 12481098] generally occurs under strict regiocontrol during the late stage of their biosynthesis. Other modifications of the anthocyanins involve further glycosylations catalyzed by anthocyanidin 3-O-glucoside-6"-O-rhamnosyltransferase and anthocyanidin 3-O-rutinoside-5-O-glucosyltransferase [PMID 751641]. Rhamnosylation appears to be a frequent step altering the structure of compounds and the nucleoside has been shown to be produced in plants, e.g. in red campion [PMID 680134].
